A KEGG organism pathway
Organism: Qipengyuania flava (Prokaryotes > Bacteria > Alphaproteobacteria > Qipengyuania)
The steps and any description are KEGG's general ones. This genome's genes are matched to them by orthology.

## Reaction sequence 1
1. Pimeloyl-[acyl-carrier protein] => 8-Amino-7-oxononanoate. Pimeloyl-[acyl-carrier protein] + L-Alanine <=> 8-Amino-7-oxononanoate + Acyl-carrier protein + CO2 (R10124, EC 2.3.1.47). Catalysed by 8-amino-7-oxononanoate synthase: CHH26_01865, CHH26_11630.
2. New starting compound: Pimeloyl-CoA => 8-Amino-7-oxononanoate. Pimeloyl-CoA + L-Alanine <=> 8-Amino-7-oxononanoate + CoA + CO2 (R03210, EC 2.3.1.47). Catalysed by 8-amino-7-oxononanoate synthase: CHH26_01865, CHH26_11630.
3. 8-Amino-7-oxononanoate => 7,8-Diaminononanoate. S-Adenosyl-L-methionine + 8-Amino-7-oxononanoate <=> S-Adenosyl-4-methylthio-2-oxobutanoate + 7,8-Diaminononanoate (R03231, EC 2.6.1.62). Catalysed by adenosylmethionine---8-amino-7-oxononanoate aminotransferase: CHH26_11620.
4. 7,8-Diaminononanoate => Dethiobiotin. ATP + 7,8-Diaminononanoate + CO2 <=> ADP + Orthophosphate + Dethiobiotin (R03182, EC 6.3.3.3). Catalysed by dethiobiotin synthetase: CHH26_11625.
5. Dethiobiotin => Biotin. Dethiobiotin + Sulfur donor + 2 S-Adenosyl-L-methionine + 2 e- + 2 H+ <=> Biotin + 2 L-Methionine + 2 5'-Deoxyadenosine (R01078, EC 2.8.1.6). Catalysed by biotin synthase: bioB (CHH26_09695).

## Reaction sequence 2 (genes listed for only part of it)
1. Malonyl-[acyl-carrier protein] => Malonyl-[acp] methyl ester. Reaction R09543. No gene is listed for this step.
2. Malonyl-[acp] methyl ester => 3-Ketoglutaryl-[acp] methyl ester. Malonyl-[acp] methyl ester + Malonyl-[acyl-carrier protein] <=> 3-Ketoglutaryl-[acp] methyl ester + CO2 + Acyl-carrier protein (R10115, EC 2.3.1.179, 2.3.1.41). Catalysed by 3-oxoacyl-[acyl-carrier-protein] synthase I: CHH26_07760; 3-oxoacyl-[acyl-carrier-protein] synthase II: fabF (CHH26_10475).
3. 3-Ketoglutaryl-[acp] methyl ester => 3-Hydroxyglutaryl-[acp] methyl ester. 3-Ketoglutaryl-[acp] methyl ester + NADPH + H+ <=> 3-Hydroxyglutaryl-[acp] methyl ester + NADP+ (R10116, EC 1.1.1.100). Catalysed by 3-oxoacyl-[acyl-carrier protein] reductase: CHH26_04560, CHH26_07155, fabG (CHH26_07205), CHH26_14115, CHH26_07355.
4. 3-Hydroxyglutaryl-[acp] methyl ester => Enoylglutaryl-[acp] methyl ester. 3-Hydroxyglutaryl-[acp] methyl ester <=> Enoylglutaryl-[acp] methyl ester + H2O (R10117, EC 4.2.1.59). Catalysed by 3-hydroxyacyl-[acyl-carrier-protein] dehydratase: fabZ (CHH26_10625).
5. Enoylglutaryl-[acp] methyl ester => Glutaryl-[acp] methyl ester. Enoylglutaryl-[acp] methyl ester + NADPH + H+ <=> Glutaryl-[acp] methyl ester + NADP+ (R10118, EC 1.3.1.10). Catalysed by enoyl-[acyl-carrier protein] reductase I: CHH26_01350, CHH26_07765.
6. Glutaryl-[acp] methyl ester => 3-Ketopimeloyl-[acp] methyl ester. Glutaryl-[acp] methyl ester + Malonyl-[acyl-carrier protein] <=> 3-Ketopimeloyl-[acp] methyl ester + CO2 + Acyl-carrier protein (R10119, EC 2.3.1.179, 2.3.1.41). Catalysed by 3-oxoacyl-[acyl-carrier-protein] synthase I: CHH26_07760; 3-oxoacyl-[acyl-carrier-protein] synthase II: fabF.
7. 3-Ketopimeloyl-[acp] methyl ester => 3-Hydroxypimeloyl-[acp] methyl ester. 3-Ketopimeloyl-[acp] methyl ester + NADPH + H+ <=> 3-Hydroxypimeloyl-[acp] methyl ester + NADP+ (R10120, EC 1.1.1.100). Catalysed by 3-oxoacyl-[acyl-carrier protein] reductase: CHH26_04560, CHH26_07155, fabG, CHH26_14115, CHH26_07355.
8. 3-Hydroxypimeloyl-[acp] methyl ester => Enoylpimeloyl-[acp] methyl ester. 3-Hydroxypimeloyl-[acp] methyl ester <=> Enoylpimeloyl-[acp] methyl ester + H2O (R10121, EC 4.2.1.59). Catalysed by 3-hydroxyacyl-[acyl-carrier-protein] dehydratase: fabZ.
9. Enoylpimeloyl-[acp] methyl ester => Pimeloyl-[acyl-carrier protein] methyl ester. Enoylpimeloyl-[acp] methyl ester + NADPH + H+ <=> Pimeloyl-[acyl-carrier protein] methyl ester + NADP+ (R10122, EC 1.3.1.10). Catalysed by enoyl-[acyl-carrier protein] reductase I: CHH26_01350, CHH26_07765.
10. Pimeloyl-[acyl-carrier protein] methyl ester => Pimeloyl-[acyl-carrier protein]. Reaction R09725. No gene is listed for this step.

## Further reactions
* 8-Amino-7-(carboxyamino)nonanoate => Dethiobiotin. 8-Amino-7-(carboxyamino)nonanoate + ATP <=> Dethiobiotin + ADP + Orthophosphate (R12934, EC 6.3.3.3). Catalysed by dethiobiotin synthetase: CHH26_11625.
* Biotin => Biotinyl-5'-AMP. ATP + Biotin <=> Diphosphate + Biotinyl-5'-AMP (R01074, EC 6.3.4.15). Catalysed by BirA family transcriptional regulator, biotin operon repressor / biotin---[acetyl-CoA-carboxylase] ligase: CHH26_07875.
* Biotinyl-5'-AMP => Holo-[carboxylase]. Biotinyl-5'-AMP + Apo-[carboxylase] <=> AMP + Holo-[carboxylase] (R05145, EC 6.3.4.15). Catalysed by BirA family transcriptional regulator, biotin operon repressor / biotin---[acetyl-CoA-carboxylase] ligase: CHH26_07875.

This pathway is Biotin metabolism - Qipengyuania flava.
KEGG pathway efv00780
Class: Metabolism > Metabolism of cofactors and vitamins

Biotin (vitamin H or vitamin B7) is the essential cofactor of biotin-dependent carboxylases, such as pyruvate carboxylase and acetyl-CoA carboxylase. Mammals cannot synthesize biotin, while in bacteria, fungi, and plants it is synthesized from pimelate thioester through different pathways. In E. coli and many organisms, pimelate thioester is derived from malonyl-ACP. The pathway starts with the methylation to malonyl-ACP methyl ester, followed by the fatty acid chain elongation cycle to form pimeloyl-ACP methyl ester, which is then demethylated to form pimeloyl-ACP. Pimeloyl-ACP is converted to biotin through the final four steps in the biotin bicyclic ring assembly, which are conserved among biotin-producing organisms. In B. subtilis, biotin is derived from pimeloyl-ACP formed by oxidative cleavage of long-chain acyl-ACPs. Some bacteria synthesize biotin from pimeloyl-CoA derived from pimelate. Biotin is covalently attached to biotin-dependent carboxylase by biotin protein ligase, also known as holocarboxylase synthase in mammals, to form an active holocarboxylase. After degradation of the biotinylated carboxylase into biocytin, it is further degraded by biotinidase to release free biotin, which is recycled in holocarboxylase synthesis. Biotin is catabolized by beta-oxidation of the valeric acid side chain or oxidation of sulfur in the heterocyclic ring.

## Modules complete in this genome
* Biotin biosynthesis, pimeloyl-ACP/CoA => biotin (M00123)
